Heme A biosynthesis in Lichenibacterium minor

Class: Porphyrin-containing compound metabolism. Proteins placed by automatic annotation (unreviewed entries).

Sub-pathway: heme A from heme O
Step 1 of 1: heme a synthase (EC 1.17.99.9). Genes: ctaA (D3273_05420, A0A4Q2UDK0)
  Fe(II)-heme o + 2 A + H2O = Fe(II)-heme a + 2 AH2 [RHEA:63388]
